A KEGG organism pathway
Organism: Riemerella columbina (Prokaryotes > Bacteria > Bacteroidota > Riemerella)
Projected from a reference pathway through KEGG orthologs, so not all of it need apply to this organism.

Reactions
* L-Aspartate => 4-Phospho-L-aspartate. ATP + L-Aspartate <=> ADP + 4-Phospho-L-aspartate (R00480, EC 2.7.2.4). Catalysed by aspartate kinase: NYR17_07635.
* Pyruvate + L-Aspartate 4-semialdehyde => (2S,4S)-4-Hydroxy-2,3,4,5-tetrahydrodipicolinate. L-Aspartate 4-semialdehyde + Pyruvate <=> (2S,4S)-4-Hydroxy-2,3,4,5-tetrahydrodipicolinate + H2O (R10147, EC 4.3.3.7). Catalysed by 4-hydroxy-tetrahydrodipicolinate synthase: dapA (NYR17_04660).
* (2S,4S)-4-Hydroxy-2,3,4,5-tetrahydrodipicolinate => 2,3,4,5-Tetrahydrodipicolinate. 2,3,4,5-Tetrahydrodipicolinate + NAD+ + H2O <=> (2S,4S)-4-Hydroxy-2,3,4,5-tetrahydrodipicolinate + NADH + H+ (R04198, EC 1.17.1.8). Catalysed by 4-hydroxy-tetrahydrodipicolinate reductase: dapB (NYR17_03375).
* (2S,4S)-4-Hydroxy-2,3,4,5-tetrahydrodipicolinate => 2,3,4,5-Tetrahydrodipicolinate. 2,3,4,5-Tetrahydrodipicolinate + NADP+ + H2O <=> (2S,4S)-4-Hydroxy-2,3,4,5-tetrahydrodipicolinate + NADPH + H+ (R04199, EC 1.17.1.8). Catalysed by 4-hydroxy-tetrahydrodipicolinate reductase: dapB.

Other genes on the map
* NYR17_08775: aspartate-semialdehyde dehydrogenase [K00133; EC 1.2.1.11]

Name of this pathway: Monobactam biosynthesis - Riemerella columbina
KEGG pathway rcl00261
Class: Metabolism > Biosynthesis of other secondary metabolites
